Organism: Punica granatum
Source: MapMan bin assignment (PLAZA 5.0)

Genes assigned to this bin (1):
- PGR142G2988

MapMan bin: Carbohydrate metabolism > nucleotide sugar biosynthesis > GDP-D-mannose biosynthesis > GDP-D-mannose pyrophosphorylase (VTC1)
Identifier: 3.13.1.1
Parent bin: Carbohydrate metabolism > nucleotide sugar biosynthesis > GDP-D-mannose biosynthesis
